One carbon pool by folate - Pseudoalteromonas agarivorans
KEGG pathway paga00670
Organism: Pseudoalteromonas agarivorans (Prokaryotes > Bacteria > other Gammaproteobacteria > Pseudoalteromonas)
The steps and any description are KEGG's general ones. This genome's genes are matched to them by orthology.
Class: Metabolism > Metabolism of cofactors and vitamins

[Betaine biosynthesis, choline => betaine (module M00555, complete in this genome)]
1) Choline => Betaine aldehyde. Choline + Acceptor <=> Betaine aldehyde + Reduced acceptor (R01025, EC 1.1.99.1). Catalysed by choline dehydrogenase: betA (PAGA_b0786).
2) Betaine aldehyde => Betaine. Betaine aldehyde + NAD+ + H2O <=> Betaine + NADH + 2 H+ (R02565, EC 1.2.1.8). Catalysed by betaine-aldehyde dehydrogenase: betB (PAGA_b0787). Alternatively: Betaine aldehyde + NADP+ + H2O <=> Betaine + NADPH + 2 H+ (R02566, EC 1.2.1.8). Catalysed by betaine-aldehyde dehydrogenase: betB.

[C1-unit interconversion, prokaryotes (module M00140, partly present)]
1) Tetrahydrofolate <=> 5,10-Methylenetetrahydrofolate. 5,10-Methylenetetrahydrofolate + Glycine + H2O <=> Tetrahydrofolate + L-Serine (R00945, EC 2.1.2.1). Catalysed by glycine hydroxymethyltransferase: glyA (PAGA_a3006).
2) 5,10-Methylenetetrahydrofolate <=> 5,10-Methenyltetrahydrofolate. 5,10-Methylenetetrahydrofolate + NADP+ <=> 5,10-Methenyltetrahydrofolate + NADPH (R01220, EC 1.5.1.5). Catalysed by methylenetetrahydrofolate dehydrogenase (NADP+) / methenyltetrahydrofolate cyclohydrolase: folD (PAGA_a1243).
3) 5,10-Methenyltetrahydrofolate <=> 10-Formyltetrahydrofolate. 5,10-Methenyltetrahydrofolate + H2O <=> 10-Formyltetrahydrofolate + H+ (R01655, EC 3.5.4.9). Catalysed by methylenetetrahydrofolate dehydrogenase (NADP+) / methenyltetrahydrofolate cyclohydrolase: folD.
4) 10-Formyltetrahydrofolate <=> Tetrahydrofolate. Reaction R00943. No gene is listed for this step.

[Further reactions]
L-Methionine => S-Adenosyl-L-methionine. Orthophosphate + Diphosphate + S-Adenosyl-L-methionine <=> ATP + L-Methionine + H2O (R00177, EC 2.5.1.6). Catalysed by S-adenosylmethionine synthetase: metK (PAGA_a0856).
5-Methyltetrahydrofolate <=> Tetrahydrofolate. 5-Methyltetrahydrofolate + L-Homocysteine <=> Tetrahydrofolate + L-Methionine (R00946, EC 2.1.1.13). Catalysed by 5-methyltetrahydrofolate--homocysteine methyltransferase: metH (PAGA_a2831), PAGA_a2833.
Tetrahydrofolate <=> 5,10-Methylenetetrahydrofolate. [Protein]-S8-aminomethyldihydrolipoyllysine + Tetrahydrofolate <=> Dihydrolipoylprotein + 5,10-Methylenetetrahydrofolate + Ammonia (R04125, EC 2.1.2.10). Catalysed by glycine cleavage system T protein (aminomethyltransferase): gcvT (PAGA_a3252).
5,10-Methylenetetrahydrofolate <=> Dihydrofolate. dUMP + 5,10-Methylenetetrahydrofolate <=> Dihydrofolate + dTMP (R02101, EC 2.1.1.45). Catalysed by thymidylate synthase: PAGA_a0962, thyA (PAGA_a0967).
Dihydrofolate <=> Tetrahydrofolate. Tetrahydrofolate + NAD+ <=> Dihydrofolate + NADH + H+ (R00936, EC 1.5.1.3). Catalysed by dihydrofolate reductase: folA (PAGA_a3397); dihydromonapterin reductase / dihydrofolate reductase: folM (PAGA_a0094).
Dihydrofolate <=> Tetrahydrofolate. Tetrahydrofolate + NADP+ <=> Dihydrofolate + NADPH + H+ (R00939, EC 1.5.1.3). Catalysed by dihydrofolate reductase: folA; dihydromonapterin reductase / dihydrofolate reductase: folM.
5,10-Methenyltetrahydrofolate => Folinic acid. Folinic acid <=> 5,10-Methenyltetrahydrofolate + H2O (R02300, EC 2.1.2.10). Catalysed by glycine cleavage system T protein (aminomethyltransferase): gcvT.
Folinic acid => 5,10-Methenyltetrahydrofolate. ATP + Folinic acid + H+ <=> ADP + Orthophosphate + 5,10-Methenyltetrahydrofolate (R02301, EC 6.3.3.2). Catalysed by 5-formyltetrahydrofolate cyclo-ligase: PAGA_a0854.
5,10-Methenyltetrahydrofolate => Tetrahydrofolate. 5'-Phosphoribosylglycinamide + 5,10-Methenyltetrahydrofolate + H2O <=> 5'-Phosphoribosyl-N-formylglycinamide + Tetrahydrofolate (R04326, EC 2.1.2.2). Catalysed by phosphoribosylglycinamide formyltransferase 1: purN (PAGA_a2467).
10-Formyltetrahydrofolate => Tetrahydrofolate. 10-Formyltetrahydrofolate + H2O <=> Formate + Tetrahydrofolate (R00944, EC 3.5.1.10). Catalysed by formyltetrahydrofolate deformylase: purU (PAGA_a0892).
10-Formyltetrahydrofolate <=> Tetrahydrofolate. 10-Formyltetrahydrofolate + 5'-Phosphoribosylglycinamide <=> Tetrahydrofolate + 5'-Phosphoribosyl-N-formylglycinamide (R04325, EC 2.1.2.2). Catalysed by phosphoribosylglycinamide formyltransferase 1: purN.
10-Formyltetrahydrofolate <=> Tetrahydrofolate. 10-Formyltetrahydrofolate + 1-(5'-Phosphoribosyl)-5-amino-4-imidazolecarboxamide <=> Tetrahydrofolate + 1-(5'-Phosphoribosyl)-5-formamido-4-imidazolecarboxamide (R04560, EC 2.1.2.3). Catalysed by phosphoribosylaminoimidazolecarboxamide formyltransferase / IMP cyclohydrolase: purH (PAGA_a3466).
Folate => Tetrahydrofolate. Tetrahydrofolate + 2 NAD+ <=> Folate + 2 NADH + 2 H+ (R00937, EC 1.5.1.3). Catalysed by dihydrofolate reductase: folA.
Folate => Tetrahydrofolate. Tetrahydrofolate + 2 NADP+ <=> Folate + 2 NADPH + 2 H+ (R00940, EC 1.5.1.3). Catalysed by dihydrofolate reductase: folA.
Folate <=> Dihydrofolate. Dihydrofolate + NAD+ <=> Folate + NADH + H+ (R02235, EC 1.5.1.3). Catalysed by dihydrofolate reductase: folA.
Folate <=> Dihydrofolate. Dihydrofolate + NADP+ <=> Folate + NADPH + H+ (R02236, EC 1.5.1.3). Catalysed by dihydrofolate reductase: folA.

[Other genes on the map]
gcvP (PAGA_a3250): glycine dehydrogenase [K00281; EC 1.4.4.2]
pdhD (PAGA_a1036): dihydrolipoamide dehydrogenase [K00382; EC 1.8.1.4]
pdhD (PAGA_a3412): dihydrolipoamide dehydrogenase [K00382; EC 1.8.1.4]
gcvH (PAGA_a3251): glycine cleavage system H protein [K02437]

[Modules complete in this genome]
Tetrahydrofolate biosynthesis, GTP => THF (M00126)
Betaine biosynthesis, choline => betaine (M00555)
Glycine cleavage system (M00621)
